Organism: Methanopyrus kandleri AV19, genome GCF_000007185.1 (Euryarchaeota); 5 of 12 orthologous groups of one pathway present.

- RlmE, 23S rRNA U2552 (ribose-2'-O)-methylase RlmE/FtsJ (COG0293; EC 2.1.1.166): MK_RS01845 (WP_011018714.1, 357 aa), MK_RS08745 (WP_011020009.1, 293 aa)
- RlmK, 23S rRNA G2069 N7-methylase RlmK or C1962 C5-methylase RlmI (COG1092; EC 2.1.1.264): MK_RS05650 (WP_011019435.1, 403 aa)
- RlmL, 23S rRNA G2445 N2-methylase RlmL (COG0116; EC 2.1.1.173): MK_RS05130 (WP_011019337.1, 352 aa)
- RlhA, 23S rRNA C2501 and tRNA U34 5'-hydroxylation protein RlhA/YrrN/YrrO (COG0826): MK_RS00100 (WP_011018391.1, 340 aa), MK_RS04775 (WP_011019272.1, 336 aa), MK_RS04785 (WP_011019274.1, 234 aa)
- YhaM, 23S rRNA maturation 3'-5' exoribonuclease YhaM (COG3481): MK_RS02095 (WP_011018760.1, 246 aa)
Not found in this genome: RlmF (COG3129), RlmH (COG1576), RlmJ (COG2961), RlmM (COG2933), RlmN (COG0820), RluA (COG0564), MrnC (COG1939)

Pathway or system: 23S rRNA modification.
